CTP biosynthesis via de novo pathway in Halorubrum persicum

Class: Pyrimidine metabolism. Proteins placed by automatic annotation (unreviewed entries).

Sub-pathway: UDP from UMP (UMPK route)
Step 1 of 1: UMP kinase (EC 2.7.4.22). Genes: pyrH (DJ69_15840, A0A2G1WFE5)
  UMP + ATP = UDP + ADP [RHEA:24400]

Sub-pathway: CTP from UDP
Step 2 of 2: CTP synthase (glutamine hydrolyzing) (EC 6.3.4.2). Genes: pyrG (DJ69_17470, A0A2G1WET2)
  UTP + L-glutamine + ATP + H2O = CTP + L-glutamate + ADP + phosphate + 2 H(+) [RHEA:26426]
  UTP + NH4(+) + ATP = CTP + ADP + phosphate + 2 H(+) [RHEA:16597]
  L-glutamine + H2O = L-glutamate + NH4(+) [RHEA:15889]
